# Virion - Hepatitis viruses - Tuber melanosporum
KEGG pathway tml03272
Organism: Tuber melanosporum (Eukaryotes > Fungi > Ascomycetes > Pezizomycetes)
The steps and any description are KEGG's general ones. This genome's genes are matched to them by orthology.
Class: Genetic Information Processing > Information processing in viruses

Genes:
- GSTUM_00003968001: hypothetical protein [K12200]
- GSTUM_00006724001: hypothetical protein [K19476]
- GSTUM_00004450001: hypothetical protein [K12197]
- GSTUM_00007350001: hypothetical protein [K12194]
- GSTUM_00010644001: hypothetical protein [K15053]
- GSTUM_00006305001: hypothetical protein [K12196]
- GSTUM_00012087001: hypothetical protein [K12183]
